One subsystem of EMBL GEMs Thermorudis peleae KI4, a genome-scale metabolic model of Thermorudis peleae KI4: 3 reactions and 1 gene.
The model file names no subsystems; reactions are grouped by the subsystem or pathway that their identifiers have in BiGG, VMH, KEGG or MetaCyc, so a group may be only a fragment of its pathway.

1. Dehydrogluconokinase, EC 2.7.1.13
   ATP + 2 H+ + 2-Dehydro-D-gluconate -> ADP + 6-Phospho-2-dehydro-D-gluconate  (cytosol)

2. Phosphogluconate 2 dehydrogenase, EC 1.1.1.43
   NADPH + 6-Phospho-2-dehydro-D-gluconate <-> 6-Phospho-D-gluconate + 2 H+ + NADP+  (cytosol)
   Genes: WP_038039106.1

3. PDH2
   CoA + FMN + H+ + Pyruvate -> Acetyl-CoA + CO2 + Reduced FMN  (cytosol)

Subsystem: Glycolysis